Organism: Pseudoramibacter porci. Proteins placed by automatic annotation (unreviewed entries).

Member: phenylacetate--CoA ligase (EC 6.2.1.30). Genes: FYJ52_01785 (A0A7X2NEK9), FYJ52_05935 (A0A7X2NG71)
  2-phenylacetate + ATP + CoA = phenylacetyl-CoA + AMP + diphosphate [RHEA:20956]

Pathway: phenylacetate degradation (aromatic compound metabolism) in Pseudoramibacter porci.
